23S rRNA modification in Methylocapsa D3K7

Genome GCF_029855125.1 (Alphaproteobacteria); 5 of 12 orthologous groups present.

- RlmE, 23S rRNA U2552 (ribose-2'-O)-methylase RlmE/FtsJ (COG0293; EC 2.1.1.166): QEV83_RS16730 (WP_280128804.1, 235 aa)
  uridine(2552) in 23S rRNA + S-adenosyl-L-methionine = 2'-O-methyluridine(2552) in 23S rRNA + S-adenosyl-L-homocysteine + H(+)
- RlmH, 23S rRNA pseudoU1915 N3-methylase RlmH (COG1576; EC 2.1.1.177): QEV83_RS08525 (WP_280130769.1, 160 aa)
  pseudouridine(1915) in 23S rRNA + S-adenosyl-L-methionine = N(3)-methylpseudouridine(1915) in 23S rRNA + S-adenosyl-L-homocysteine + H(+)
- RlmJ, 23S rRNA A2030 N6-methylase RlmJ (COG2961; EC 2.1.1.266): QEV83_RS12555 (WP_280128068.1, 280 aa)
  adenosine(2030) in 23S rRNA + S-adenosyl-L-methionine = N(6)-methyladenosine(2030) in 23S rRNA + S-adenosyl-L-homocysteine + H(+)
- RlmN, 23S rRNA A2503 and tRNA A37 adenine C2-methylase RlmN (COG0820; EC 2.1.1.192): QEV83_RS17065 (WP_280128865.1, 396 aa)
  (1) adenosine(2503) in 23S rRNA + 2 reduced [2Fe-2S]-[ferredoxin] + 2 S-adenosyl-L-methionine = 2-methyladenosine(2503) in 23S rRNA + 5'-deoxyadenosine + L-methionine + 2 oxidized [2Fe-2S]-[ferredoxin] + S-adenosyl-L-homocysteine. (2) adenosine(37) in tRNA + 2 reduced [2Fe-2S]-[ferredoxin] + 2 S-adenosyl-L-methionine = 2-methyladenosine(37) in tRNA + 5'-deoxyadenosine + L-methionine + 2 oxidized [2Fe-2S]-[ferredoxin] + S-adenosyl-L-homocysteine
- RluA, 23S rRNA- or tRNA-specific pseudouridine synthase RluA (COG0564; EC 5.4.99.28;EC 5.4.99.29): QEV83_RS01900 (WP_280129607.1, 338 aa), QEV83_RS07715 (WP_280130997.1, 213 aa), QEV83_RS12545 (WP_280128066.1, 349 aa)
  uridine(32) in tRNA = pseudouridine(32) in tRNA; uridine(746) in 23S rRNA = pseudouridine(746) in 23S rRNA
Not found in this genome: RlmF (COG3129), RlmK (COG1092), RlmL (COG0116), RlmM (COG2933), RlhA (COG0826), MrnC (COG1939), YhaM (COG3481)
